Adenosylcobalamin biosynthesis in Thiohalocapsa marina

Class: Cofactor biosynthesis. Proteins placed by automatic annotation (unreviewed entries).

Sub-pathway: cob(II)yrinate a,c-diamide from sirohydrochlorin (anaerobic route)
Step 10 of 10: cobyrinate a,c-diamide synthase (glutamine-hydrolyzing) (EC 6.3.5.11). Genes: cbiA (F2Q65_02720, A0A5M8FUE5)
  cob(II)yrinate + 2 L-glutamine + 2 ATP + 2 H2O = cob(II)yrinate a,c diamide + 2 L-glutamate + 2 ADP + 2 phosphate + 2 H(+) [RHEA:26289]

Sub-pathway: adenosylcobalamin from cob(II)yrinate a,c-diamide
Step 5 of 7: adenosylcobinamide-phosphate guanylyltransferase (EC 2.7.7.62); adenosylcobinamide kinase (EC 2.7.1.156). Genes: cobU (F2Q65_03380, A0A5M8FT39)
  adenosylcob(III)inamide phosphate + GTP + H(+) = adenosylcob(III)inamide-GDP + diphosphate [RHEA:22712]
  adenosylcob(III)inamide + ATP = adenosylcob(III)inamide phosphate + ADP + H(+) [RHEA:15769]
  adenosylcob(III)inamide + GTP = adenosylcob(III)inamide phosphate + GDP + H(+) [RHEA:15765]
Step 7 of 7: adenosylcobinamide-GDP ribazoletransferase (EC 2.7.8.26). Genes: cobS (F2Q65_03300, A0A5M8FQ56)
  alpha-ribazole 5'-phosphate + adenosylcob(III)inamide-GDP = adenosylcob(III)alamin 5'-phosphate + GMP + H(+) [RHEA:23560]
  alpha-ribazole + adenosylcob(III)inamide-GDP = adenosylcob(III)alamin + GMP + H(+) [RHEA:16049]

Sub-pathway: precorrin-2 from uroporphyrinogen III
Step 1 of 1: uroporphyrinogen-III C-methyltransferase (EC 2.1.1.107); precorrin-2 dehydrogenase (EC 1.3.1.76); sirohydrochlorin ferrochelatase (EC 4.99.1.4). Genes: cobA (F2Q65_13330, A0A5M8FH13)
  uroporphyrinogen III + 2 S-adenosyl-L-methionine = precorrin-2 + 2 S-adenosyl-L-homocysteine + H(+) [RHEA:32459]
  precorrin-2 + NAD(+) = sirohydrochlorin + NADH + 2 H(+) [RHEA:15613]
  siroheme + 2 H(+) = sirohydrochlorin + Fe(2+) [RHEA:24360]

Not placed at a step:
Member: threonine-phosphate decarboxylase (EC 4.1.1.81). Genes: F2Q65_00570 (A0A5M8FVA9)
  O-phospho-L-threonine + H(+) = (R)-1-aminopropan-2-yl phosphate + CO2 [RHEA:11492]
Other members. Genes: cobD (F2Q65_18525, A0A5M8FED1), cbiE (F2Q65_03350, A0A5M8FPV9), F2Q65_03345 (A0A5M8FQ96), F2Q65_03330 (A0A5M8FQN2), F2Q65_03340 (A0A5M8FRN3), cobQ (F2Q65_03400, A0A5M8FRP0), cobD (F2Q65_03310, A0A5M8FS97), cobJ (F2Q65_03335, A0A5M8FSM5), cobM (F2Q65_03315, A0A5M8FT38)
